One subsystem of KBase model GCF_000011205.1, a genome-scale metabolic model of Sulfurisphaera tokodaii str. 7: 3 reactions.
The model file names no subsystems; reactions are grouped by the subsystem or pathway that their identifiers have in BiGG, VMH, KEGG or MetaCyc, so a group may be only a fragment of its pathway.

1. b-ketoacyl synthetase (n-C18:1)
   15 NADPH + Acetyl-CoA + 22 H+ + 8 Malonyl-CoA → 7 H2O + 15 NADP + 9 CoA + 8 CO2 + octadecenoate  (cytosol)

2. Fatty acid biosynthesis (n-C18:0)
   8 H2O + 16 NADP + 7 CO2 + 7 ACP + Octadecanoyl-ACP → 16 NADPH + 15 H+ + Acetoacetyl-ACP + 7 Malonyl-acyl-carrierprotein-  (cytosol)

3. b-ketoacyl synthetase (n-C16:1)
   13 NADPH + Acetyl-CoA + 19 H+ + 7 Malonyl-CoA → 6 H2O + 13 NADP + 8 CoA + 7 CO2 + hexadecenoate  (cytosol)

Subsystem: Fatty acid synthesis